UMP biosynthesis via de novo pathway in Pelosinus propionicus DSM 13327

Class: Pyrimidine metabolism. Proteins placed by automatic annotation (unreviewed entries).

Sub-pathway: (S)-dihydroorotate from bicarbonate
Step 1 of 3: carbamoyl-phosphate synthase (glutamine-hydrolyzing) (EC 6.3.5.5); glutaminase (EC 3.5.1.2). Genes: carA (SAMN04490355_102577, A0A1I4LLD1)
  hydrogencarbonate + L-glutamine + 2 ATP + H2O = carbamoyl phosphate + L-glutamate + 2 ADP + phosphate + 2 H(+) [RHEA:18633]
  L-glutamine + H2O = L-glutamate + NH4(+) [RHEA:15889]
Step 1 of 3: carbamoyl-phosphate synthase (glutamine-hydrolyzing) (EC 6.3.5.5); carbamoyl-phosphate synthase (ammonia) (EC 6.3.4.16). Genes: carB (SAMN04490355_102576, A0A1I4LLV0)
  hydrogencarbonate + L-glutamine + 2 ATP + H2O = carbamoyl phosphate + L-glutamate + 2 ADP + phosphate + 2 H(+) [RHEA:18633]
  hydrogencarbonate + NH4(+) + 2 ATP = carbamoyl phosphate + 2 ADP + phosphate + 2 H(+) [RHEA:18029]
Step 2 of 3: aspartate carbamoyltransferase (EC 2.1.3.2). Genes: pyrB (SAMN04490355_102579, A0A1I4LM01)
  carbamoyl phosphate + L-aspartate = N-carbamoyl-L-aspartate + phosphate + H(+) [RHEA:20013]
Step 3 of 3: dihydroorotase (EC 3.5.2.3). Genes: pyrC (SAMN04490355_102578, A0A1I4LMN5)
  (S)-dihydroorotate + H2O = N-carbamoyl-L-aspartate + H(+) [RHEA:24296]

Sub-pathway: UMP from orotate
Step 1 of 2: orotate phosphoribosyltransferase (EC 2.4.2.10). Genes: pyrE (SAMN04490355_102572, A0A1I4LLC9)
  orotidine 5'-phosphate + diphosphate = orotate + 5-phospho-alpha-D-ribose 1-diphosphate [RHEA:10380]
Step 2 of 2: orotidine-5'-phosphate decarboxylase (EC 4.1.1.23). Genes: pyrF (SAMN04490355_102573, A0A1I4LKZ9)
  orotidine 5'-phosphate + H(+) = UMP + CO2 [RHEA:11596]

Not placed at a step:
Member. Genes: pyrD (SAMN04490355_102574, A0A1I4LLU1)
  (S)-dihydroorotate + A = orotate + AH2 [RHEA:18073]
Other members. Genes: pyrK (SAMN04490355_102575, A0A1I4LMH7)
